# mTOR signaling pathway - Trichoplax adhaerens (placozoan)
KEGG pathway tad04150
Organism: Trichoplax adhaerens (placozoan) (Eukaryotes > Animals > other Eumetazoa > Placozoans)
Projected from a reference pathway through KEGG orthologs, so not all of it need apply to this organism.
Class: Environmental Information Processing > Signal transduction

The mammalian (mechanistic) target of rapamycin (mTOR) is a highly conserved serine/threonine protein kinase, which exists in two complexes termed mTOR complex 1 (mTORC1) and 2 (mTORC2). mTORC1 contains mTOR, Raptor, PRAS40, Deptor, mLST8, Tel2 and Tti1. mTORC1 is activated by the presence of growth factors, amino acids, energy status, stress and oxygen levels to regulate several biological processes, including lipid metabolism, autophagy, protein synthesis and ribosome biogenesis. On the other hand, mTORC2, which consists of mTOR, mSin1, Rictor, Protor, Deptor, mLST8, Tel2 and Tti1, responds to growth factors and controls cytoskeletal organization, metabolism and survival.

## Interactions and regulation (reference wiring, genes placed by orthology)
* AMP activates TRIADDRAFT_37919 [PRKAA].
* TRIADDRAFT_37919 [PRKAA] activates TRIADDRAFT_53459 [TSC1]/TRIADDRAFT_60832 [TSC2] by phosphorylation.
* TRIADDRAFT_37919 [PRKAA] inhibits TRIADDRAFT_57462 [MTOR] by phosphorylation.
* TRIADDRAFT_53459 [TSC1]/TRIADDRAFT_60832 [TSC2] inhibits TRIADDRAFT_53571 [RHEB].
* TRIADDRAFT_53571 [RHEB] activates TRIADDRAFT_57462 [MTOR].
* TRIADDRAFT_57462 [MTOR] binds TRIADDRAFT_21796 [MLST8], TRIADDRAFT_53547 [TELO2], TRIADDRAFT_21042 [RAPTOR] and TRIADDRAFT_51768 [TTI1].
* TRIADDRAFT_57462 [MTOR] activates TRIADDRAFT_64321 [LPIN] and TRIADDRAFT_28822 [RPS6KB] by phosphorylation.
* TRIADDRAFT_57462 [MTOR] inhibits TRIADDRAFT_29099 [ULK2] by phosphorylation.
* TRIADDRAFT_53547 [TELO2] binds TRIADDRAFT_51768 [TTI1].
* TRIADDRAFT_28822 [RPS6KB] activates TRIADDRAFT_53556 [EIF4B] and TRIADDRAFT_63768 [RP-S6e] by phosphorylation.
* The complex of TRIADDRAFT_29179 [STK11] + TRIADDRAFT_53554 [STRADA] + TRIADDRAFT_63161 [CAB39] activates TRIADDRAFT_37919 [PRKAA] by phosphorylation.
* TRIADDRAFT_29059 [SLC38A9] group (TRIADDRAFT_29059 [SLC38A9], TRIADDRAFT_29062 [SLC38A9], TRIADDRAFT_29287 [SLC38A9], TRIADDRAFT_29379 [SLC38A9]) activates TRIADDRAFT_56564 [LAMTOR1]/TRIADDRAFT_52985 [LAMTOR2]/TRIADDRAFT_59357 [LAMTOR3].
* TRIADDRAFT_56564 [LAMTOR1]/TRIADDRAFT_52985 [LAMTOR2]/TRIADDRAFT_59357 [LAMTOR3] activates the complex of TRIADDRAFT_49549 [RRAGA_B] + TRIADDRAFT_61123 [RRAGC_D].
* The complex of TRIADDRAFT_49549 [RRAGA_B] + TRIADDRAFT_61123 [RRAGC_D] activates TRIADDRAFT_57462 [MTOR].
* TRIADDRAFT_50246 [ATPeV1A] group (TRIADDRAFT_50246 [ATPeV1A], TRIADDRAFT_32492 [ATPeV1B], TRIADDRAFT_19844 [ATPeV1C], TRIADDRAFT_63587 [ATPeV1D], TRIADDRAFT_63784 [ATPeV1E], TRIADDRAFT_37267 [ATPeV1F], TRIADDRAFT_63629 [ATPeV1G], TRIADDRAFT_36227 [ATPeV1H]) activates TRIADDRAFT_56564 [LAMTOR1]/TRIADDRAFT_52985 [LAMTOR2]/TRIADDRAFT_59357 [LAMTOR3].
* TRIADDRAFT_55844 [FNIP2] binds TRIADDRAFT_53485 [FLCN].
* The complex of TRIADDRAFT_53485 [FLCN] + TRIADDRAFT_55844 [FNIP2] activates the complex of TRIADDRAFT_49549 [RRAGA_B] + TRIADDRAFT_61123 [RRAGC_D].
* TRIADDRAFT_49549 [RRAGA_B] binds TRIADDRAFT_61123 [RRAGC_D].
* TRIADDRAFT_52489 [WNT2]/TRIADDRAFT_30370 [WNT7] activates the complex of TRIADDRAFT_31674 [FZD9_10] + TRIADDRAFT_19424 [LRP5_6].
* TRIADDRAFT_31674 [FZD9_10] binds TRIADDRAFT_19424 [LRP5_6].
* TRIADDRAFT_56049 [GSK3B] activates TRIADDRAFT_53459 [TSC1]/TRIADDRAFT_60832 [TSC2] by phosphorylation.
* TRIADDRAFT_58260 [DEPTOR] inhibits TRIADDRAFT_57462 [MTOR].
* TRIADDRAFT_62057 [SOS] activates TRIADDRAFT_29518 [HRAS].
* TRIADDRAFT_50661 [ERK] activates TRIADDRAFT_60987 [RPS6KA] by phosphorylation.
* TRIADDRAFT_50661 [ERK] inhibits TRIADDRAFT_53459 [TSC1]/TRIADDRAFT_60832 [TSC2] by phosphorylation.
* TRIADDRAFT_60987 [RPS6KA] inhibits TRIADDRAFT_53459 [TSC1]/TRIADDRAFT_60832 [TSC2] by phosphorylation.
* TRIADDRAFT_28654 [PTEN] inhibits Phosphatidylinositol-3,4,5-trisphosphate by phosphorylation.
* Phosphatidylinositol-3,4,5-trisphosphate activates TRIADDRAFT_31577 [PDPK1].
* TRIADDRAFT_31577 [PDPK1] activates TRIADDRAFT_51134 [AKT] by phosphorylation.
* TRIADDRAFT_51134 [AKT] activates TRIADDRAFT_62259 [IKBKA].
* TRIADDRAFT_51134 [AKT] inhibits TRIADDRAFT_53459 [TSC1]/TRIADDRAFT_60832 [TSC2] by phosphorylation.
* TRIADDRAFT_62259 [IKBKA] activates TRIADDRAFT_57462 [MTOR] by phosphorylation.
* TRIADDRAFT_57462 [MTOR] binds TRIADDRAFT_58016 [RICTOR].
* TRIADDRAFT_57462 [MTOR] activates TRIADDRAFT_20369 [RHOA] by phosphorylation.
* TRIADDRAFT_58016 [RICTOR] binds TRIADDRAFT_52453 [MAPKAP1] and TRIADDRAFT_54779 [PRR5].
* TRIADDRAFT_26293 [PIK3CA_B_D] activates Phosphatidylinositol-3,4,5-trisphosphate.
* TRIADDRAFT_26293 [PIK3CA_B_D] activates TRIADDRAFT_57462 [MTOR] by phosphorylation.

## Genes
* TRIADDRAFT_29059: hypothetical protein [K14995]
* TRIADDRAFT_29062: hypothetical protein [K14995]
* TRIADDRAFT_29287: hypothetical protein [K14995]
* TRIADDRAFT_29379: hypothetical protein [K14995]
* TRIADDRAFT_50246: hypothetical protein [K02145; EC 7.1.2.2]
* TRIADDRAFT_32492: hypothetical protein [K02147]
* TRIADDRAFT_19844: hypothetical protein [K02148]
* TRIADDRAFT_63587: expressed hypothetical protein [K02149]
* TRIADDRAFT_63784: expressed hypothetical protein [K02150]
* TRIADDRAFT_37267: expressed hypothetical protein [K02151]
* TRIADDRAFT_63629: expressed hypothetical protein [K02152]
* TRIADDRAFT_36227: hypothetical protein [K02144]
* TRIADDRAFT_56564: hypothetical protein [K20397]
* TRIADDRAFT_52985: hypothetical protein [K20398]
* TRIADDRAFT_59357: hypothetical protein [K04370]
* TRIADDRAFT_53485: hypothetical protein [K09594]
* TRIADDRAFT_55844: hypothetical protein [K20401]
* TRIADDRAFT_49549: hypothetical protein [K16185]
* TRIADDRAFT_61123: hypothetical protein [K16186]
* TRIADDRAFT_23176: hypothetical protein [K20407]
* TRIADDRAFT_55614: hypothetical protein [K14299]
* TRIADDRAFT_54980: hypothetical protein [K20408]
* TRIADDRAFT_55691: hypothetical protein [K20409]
* TRIADDRAFT_24138: hypothetical protein [K14004]
* TRIADDRAFT_21042: hypothetical protein [K07204]
* TRIADDRAFT_57462: hypothetical protein [K07203; EC 2.7.11.1]
* TRIADDRAFT_58260: hypothetical protein [K20402]
* TRIADDRAFT_21796: hypothetical protein [K08266]
* TRIADDRAFT_53547: hypothetical protein [K11137]
* TRIADDRAFT_51768: hypothetical protein [K20403]
* TRIADDRAFT_64321: hypothetical protein [K15728; EC 3.1.3.4]
* TRIADDRAFT_29099: hypothetical protein [K08269; EC 2.7.11.1]
* TRIADDRAFT_28470: hypothetical protein [K03259]
* TRIADDRAFT_52187: hypothetical protein [K03259]
* TRIADDRAFT_28822: hypothetical protein [K04688; EC 2.7.11.1]
* TRIADDRAFT_53556: hypothetical protein [K03258]
* TRIADDRAFT_63768: expressed hypothetical protein [K02991]
* TRIADDRAFT_53554: hypothetical protein [K08271]
* TRIADDRAFT_29179: hypothetical protein [K07298; EC 2.7.11.1]
* TRIADDRAFT_63161: hypothetical protein [K08272]
* TRIADDRAFT_37919: hypothetical protein [K07198; EC 2.7.11.31]
* TRIADDRAFT_53459: hypothetical protein [K07206]
* TRIADDRAFT_60832: hypothetical protein [K07207]
* TRIADDRAFT_53571: hypothetical protein [K07208]
* TRIADDRAFT_52489: hypothetical protein [K00182]
* TRIADDRAFT_30370: hypothetical protein [K00572]
* TRIADDRAFT_31674: hypothetical protein [K02842]
* TRIADDRAFT_19424: hypothetical protein [K03068]
* TRIADDRAFT_56049: hypothetical protein [K03083; EC 2.7.11.26]
* TRIADDRAFT_22855: hypothetical protein [K04527; EC 2.7.10.1]
* TRIADDRAFT_62057: hypothetical protein [K03099]
* TRIADDRAFT_29518: hypothetical protein [K02833]
* TRIADDRAFT_50661: hypothetical protein [K04371; EC 2.7.11.24]
* TRIADDRAFT_60987: hypothetical protein [K04373; EC 2.7.11.1]
* TRIADDRAFT_26293: hypothetical protein [K00922; EC 2.7.1.153]
* TRIADDRAFT_28654: hypothetical protein [K01110; EC 3.1.3.16, 3.1.3.48, 3.1.3.67]
* TRIADDRAFT_31577: hypothetical protein [K06276; EC 2.7.11.1]
* TRIADDRAFT_51134: hypothetical protein [K04456; EC 2.7.11.1]
* TRIADDRAFT_62259: hypothetical protein [K04467; EC 2.7.11.10]
* TRIADDRAFT_52453: hypothetical protein [K20410]
* TRIADDRAFT_58016: hypothetical protein [K08267]
* TRIADDRAFT_54779: hypothetical protein [K20411]
* TRIADDRAFT_20369: hypothetical protein [K04513]

## Compounds on the reference map, across all species
AMP; L-Arginine; L-Leucine; Phosphatidylinositol-3,4,5-trisphosphate

## Related pathways
* Glycerolipid metabolism; Autophagy - animal
